Pyridoxal 5'-phosphate biosynthesis

Organism: Vicia faba var. faba
Source: Plant Reactome R-VFA-1119594; GO: pyridoxal 5'-phosphate biosynthetic process (GO:0042823)

Inferred computationally, by protein orthology, from the curated rice pathway; names of forms and residue numbers follow that pathway's proteins.

Parent pathway: Cofactor biosyntheses

Steps (the source gives no order):

1. 1-deoxy-D-xylulose-5-phosphate synthase
D-glyceraldehyde-3-phosphate + PYR => 1-deoxy-D-xylulose 5-phosphate + CO2
Location: cytosol
Catalysed by: 1-deoxy-D-xylulose-5-phosphate synthase, 1-deoxy-D-xylulose-5-phosphate synthase activity (EC 2.2.1.7)
Where:
  D-glyceraldehyde-3-phosphate = glyceraldehyde 3-phosphate
  PYR = pyruvate
  1-deoxy-D-xylulose-5-phosphate synthase = any of Homologues of transketolase (LOC_OS05G33840.1), Vfaba.Hedin2.R1.2g186640
  Homologues of transketolase (LOC_OS05G33840.1) = any of Vfaba.Hedin2.R1.Ung017320, Vfaba.Hedin2.R1.4g189640
Leads on, in another pathway, to: 2-C-methyl-D-erythritol-4-phosphate+NADP+->1-deoxy-D-xylulose 5-phosphate+NADPH (in Methylerythritol phosphate pathway)

2. pyridoxal 5'-phosphate synthase
PDXP + O2 => H2O2 + PXLP
Location: cytosol
Catalysed by: pyridoxal 5'-phosphate synthase, pyridoxamine phosphate oxidase activity (EC 1.4.3.5)
Where:
  PDXP = pyridoxine 5'-phosphate
  PXLP = pyridoxal 5'-phosphate(2-)
  pyridoxal 5'-phosphate synthase = any of Vfaba.Hedin2.R1.4g050440, Vfaba.Hedin2.R1.2g273640, Vfaba.Hedin2.R1.2g162880

Genes (6): Vfaba.Hedin2.R1.2g162880, Vfaba.Hedin2.R1.2g186640, Vfaba.Hedin2.R1.2g273640, Vfaba.Hedin2.R1.4g050440, Vfaba.Hedin2.R1.4g189640, Vfaba.Hedin2.R1.Ung017320